Phosphatidylglycerol biosynthesis in Paraburkholderia aromaticivorans

Class: Phospholipid metabolism. Proteins placed by automatic annotation (unreviewed entries).

Sub-pathway: phosphatidylglycerol from CDP-diacylglycerol
Step 2 of 2: phosphatidylglycerophosphatase (EC 3.1.3.27). Genes: CJU94_07960 (A0A248VMS1)
  a 1,2-diacyl-sn-glycero-3-phospho-(1'-sn-glycero-3'-phosphate) + H2O = a 1,2-diacyl-sn-glycero-3-phospho-(1'-sn-glycerol) + phosphate [RHEA:33751]
